Pathway: Nitrogen metabolism - Comamonas resistens
KEGG pathway crj00910
Organism: Comamonas resistens (Prokaryotes > Bacteria > Betaproteobacteria > Comamonas)
Derived from the reference map by orthology, which does not show that the pathway is active here.
Class: Metabolism > Energy metabolism

The biological process of the nitrogen cycle is a complex interplay among different microorganisms catalyzing different reactions, where nitrogen is found in various oxidation states ranging from +5 in nitrate to -3 in ammonia. The core nitrogen cycle involves four reduction pathways and two oxidation pathways. Nitrogen fixation is the process of reducing atmospheric molecular nitrogen to ammonia, a biologically useful reduced form incorporated into amino acids and other vital compounds. The ability of fixing atmospheric nitrogen by the nitrogenase enzyme complex is present in restricted prokaryotes (diazotrophs). The other reduction pathways are assimilatory nitrate reduction and dissimilatory nitrate reduction both for conversion to ammonia, and denitrification. Denitrification is a respiration in which nitrate or nitrite is reduced as a terminal electron acceptor under low oxygen or anoxic conditions, producing gaseous nitrogen compounds (N2, NO and N2O) to the atmosphere. The two oxidation pathways are nitrification and anaerobic ammonium oxidation (anammox). Nitrification is the oxidation of ammonia (NH3) with oxygen into nitrite followed by the oxidation of nitrite into nitrate. The first step is performed by ammonia-oxidizing microorganisms (e.g., Nitrosomonas and Nitrosococcus) and the second step by nitrite-oxidizing microorganisms (e.g., Nitrobacter). Anammox is a biochemical process of oxidizing ammonium (NH4+) into dinitrogen gas (N2) using nitrite as an electron acceptor. It occurs in the anammoxosome, a membrane bound compartment inside the cytoplasm, of anammox bacteria (e.g., Planctomycetes).

## Reactions
- Ammonia => L-Glutamine. ATP + L-Glutamate + Ammonia <=> ADP + Orthophosphate + L-Glutamine (R00253, EC 6.3.1.2). Catalysed by glutamine synthetase: glnA (QMY55_16055).
- L-Glutamate <=> Ammonia. L-Glutamate + NAD+ + H2O <=> 2-Oxoglutarate + Ammonia + NADH + H+ (R00243, EC 1.4.1.3). Catalysed by glutamate dehydrogenase (NAD(P)+): QMY55_00565.
- L-Glutamate <=> Ammonia. L-Glutamate + NADP+ + H2O <=> 2-Oxoglutarate + Ammonia + NADPH + H+ (R00248, EC 1.4.1.13, 1.4.1.3, 1.4.1.4). Catalysed by glutamate dehydrogenase (NAD(P)+): QMY55_00565; glutamate dehydrogenase (NADP+): gdhA (QMY55_05995); glutamate synthase (NADPH) large chain: QMY55_03655; glutamate synthase (NADPH) small chain: QMY55_03660.
- L-Glutamine => L-Glutamate. 2 L-Glutamate + NADP+ <=> L-Glutamine + 2-Oxoglutarate + NADPH + H+ (R00114, EC 1.4.1.13). Catalysed by glutamate synthase (NADPH) large chain: QMY55_03655; glutamate synthase (NADPH) small chain: QMY55_03660.
- CO2 => HCO3-. HCO3- + H+ <=> CO2 + H2O (R10092, EC 4.2.1.1). Catalysed by carbonic anhydrase: can (QMY55_02600), QMY55_02665.
- 2-Nitropropane => Nitrite. Ethylnitronate + Oxygen + Reduced FMN <=> Acetaldehyde + Nitrite + FMN + H2O (R00025, EC 1.13.12.16). Catalysed by nitronate monooxygenase: QMY55_01080, QMY55_17075.

## Compounds on the reference map, across all species
Oxygen; CO2; Ammonia; L-Glutamate; Formate; L-Glutamine; Nitrite; Carbamoyl phosphate; Hydroxylamine; Nitrate; HCO3-; Formamide; Nitric oxide; Nitrogen; Nitrile; Nitrous oxide; Cyanate; Carbamate; Hydrazine; Nitroalkane

## Related pathways
- Arginine biosynthesis; Alanine, aspartate and glutamate metabolism; Cyanoamino acid metabolism; Glyoxylate and dicarboxylate metabolism; Methane metabolism; Other carbon fixation pathways
